Bacterial chemotaxis - Koleobacter methoxysyntrophicus
KEGG pathway kme02030
Organism: Koleobacter methoxysyntrophicus (Prokaryotes > Bacteria > Clostridia > Koleobacter)
The steps and any description are KEGG's general ones. This genome's genes are matched to them by orthology.
Class: Cellular Processes > Cell motility

Interactions and regulation (reference wiring, genes placed by orthology)
  cheA activates cheY_1/cheY_2/cheY_3 and cheB by phosphorylation.
  cheB activates and inhibits mcpB_2 group (mcpB_2, mcp4_2, mcpC, mcpA, mcp4_3, pctC) by demethylation.
  mcpB_2 group activates the complex of cheW + cheA.
  cheY_1/cheY_2/cheY_3 acts indirectly on the complex of fliN + fliM + fliG_2.
  cheY_1/cheY_2/cheY_3 dissociates from cheC.
  cheC binds cheD.
  cheD activates mcpB_2 group.
  The complex of fliN + fliM + fliG_2 acts indirectly on the complex of pomA + motB.
  cheR activates and inhibits mcpB_2 group by methylation.
  fliN inhibits cheY_1/cheY_2/cheY_3 by dephosphorylation.
  D-Ribose activates rbsB.

Genes
  mcpB_2 (H0A61_00665): Methyl-accepting chemotaxis protein McpB [K03406]
  mcp4_2 (H0A61_00889): Methyl-accepting chemotaxis protein 4 [K03406]
  mcpC (H0A61_01083): Methyl-accepting chemotaxis protein McpC [K03406]
  mcpA (H0A61_01736): Methyl-accepting chemotaxis protein McpA [K03406]
  mcp4_3 (H0A61_02007): Methyl-accepting chemotaxis protein 4 [K03406]
  pctC (H0A61_02794): Methyl-accepting chemotaxis protein PctC [K03406]
  rbsB (H0A61_00999): Ribose import binding protein RbsB [K10439]
  cheA (H0A61_02288): Chemotaxis protein CheA [K03407; EC 2.7.13.3]
  cheW (H0A61_02289): Chemotaxis protein CheW [K03408]
  cheY_1 (H0A61_01782): Chemotaxis protein CheY [K03413]
  cheY_2 (H0A61_01932): Chemotaxis protein CheY [K03413]
  cheY_3 (H0A61_02277): Chemotaxis protein CheY [K03413]
  cheC (H0A61_02290): CheY-P phosphatase CheC [K03410]
  cheB (H0A61_02287): Chemotaxis response regulator protein-glutamate methylesterase [K03412; EC 3.1.1.61, 3.5.1.44]
  cheD (H0A61_02291): Chemoreceptor glutamine deamidase CheD [K03411; EC 3.5.1.44]
  cheR (H0A61_02519): Chemotaxis protein methyltransferase [K00575; EC 2.1.1.80]
  fliG_2 (H0A61_02262): Flagellar motor switch protein FliG [K02410]
  fliM (H0A61_02275): Flagellar motor switch protein FliM [K02416]
  fliN (H0A61_02276): Flagellar motor switch protein FliN [K02417]
  pomA (H0A61_02272): Chemotaxis protein PomA [K02556]
  motB (H0A61_02273): Motility protein B [K02557]
